Organism: Rattus norvegicus (translated from human by orthology)

Regulation collected from pathway and interaction resources:
1. A0A8I5Y5L2 activates [this gene product] [Adhesome, BioGRID, DIP, HINT, HPRD; PMID 10798395, 10847683, 11595749, 8643598, 9464532, 21422296, 17391702, 32203420, 35779635]
2. Rhoa (Transforming protein RhoA) activates [this gene product] [Adhesome, HPRD; PMID 10948190, 9464532]
3. Fyn activates [this gene product] [SIGNOR; PMID 23230270]
4. Ptk2 activates [this gene product] [Adhesome, HPRD, HPRD-phos, PhosphoPoint, PhosphoSite, SIGNOR, Wang, iPTMnet, phosphoELM; PMID 12551902]
5. Signalling regulators without a cited paper, each activates [this gene product]: A0A8I6A2T9, A0A8I6AJ23, A6K2B2, Dcc, Gna12, Gna13, Gnb1, Lpar3, Nck1, Ntn1, Ppp1r14a [Wang]
6. Egr1 regulates transcription of [this gene product] [PAZAR, ReMap, DoRothEA confidence B; PMID 20690147]
7. Foxp3 regulates transcription of [this gene product] [HTRIdb; PMID 20554955]
8. Binding partners, no direction known: [this gene product] [DIP, HINT; PMID 21422296, 30783010]

Target: Trio
Identifier: A0A8I6AS57